Styrene degradation - Flaviflexus ciconiae
KEGG pathway flh00643
Organism: Flaviflexus ciconiae (Prokaryotes > Bacteria > Actinomycetota > Flaviflexus)
Projected from a reference pathway through KEGG orthologs, so not all of it need apply to this organism.
Class: Metabolism > Xenobiotics biodegradation and metabolism

Reactions:
Acrylamide => Acrylic acid. Acrylic acid + Ammonia <=> Acrylamide + H2O (R05551, EC 3.5.1.4). Catalysed by amidase: EJ997_06555.
3-Vinylcatechol => 2-Hydroxy-6-oxoocta-2,4,7-trienoate. 3-Vinylcatechol + Oxygen <=> 2-Hydroxy-6-oxoocta-2,4,7-trienoate (R05404, EC 1.13.11.2). Catalysed by catechol 2,3-dioxygenase: EJ997_12030.
2-Phenylacetamide => Phenylacetic acid. 2-Phenylacetamide + H2O <=> Phenylacetic acid + Ammonia (R02540, EC 3.5.1.4). Catalysed by amidase: EJ997_06555.
Phenylacetonitrile => Phenylacetic acid. Phenylacetonitrile + 2 H2O <=> Phenylacetic acid + Ammonia (R07855, EC 3.5.5.1). Catalysed by nitrilase: EJ997_01990.
